Pathway: Bacterial chemotaxis - Solidesulfovibrio magneticus
KEGG pathway dma02030
Organism: Solidesulfovibrio magneticus (Prokaryotes > Bacteria > Thermodesulfobacteriota > Solidesulfovibrio)
Genes are placed on KEGG's reference pathway by orthology. The organism may not use every step.
Class: Cellular Processes > Cell motility

Interactions and regulation (reference wiring, genes placed by orthology):
  Key: -> activation, -| inhibition, => induced expression, =| repressed expression, --- binding, -+- dissociation, ..> indirect effect, -/- lost interaction, ... state change.
  cheA/DMR_02850 [cheA]/DMR_42980 [cheA] -> cheY group (cheY, DMR_02840 [cheY], DMR_04330 [cheY], DMR_05220 [cheY], DMR_07010 [cheY], DMR_09590 [cheY], DMR_10420 [cheY], DMR_16140 [cheY], DMR_27070 [cheY], DMR_37980 [cheY], DMR_42470 [cheY], DMR_45320 [cheY]); cheB group (cheB, DMR_09210 [cheBR], DMR_11050 [cheBR], DMR_18430 [cheBR], DMR_34360 [cheBR], DMR_36600 [cheBR], DMR_41590 [cheBR], DMR_41600 [cheBR]); cheV (phosphorylation)
  cheB group -> DMR_00340 [mcp] group (DMR_00340 [mcp], DMR_01390 [mcp], DMR_01860 [mcp], DMR_02430 [mcp], DMR_04320 [mcp], DMR_07730 [mcp], DMR_08050 [mcp], DMR_08380 [mcp], DMR_08600 [mcp], DMR_08750 [mcp], DMR_09320 [mcp], DMR_09990 [mcp], DMR_10030 [mcp], DMR_10520 [mcp], DMR_10740 [mcp], DMR_12590 [mcp], DMR_14010 [mcp], DMR_16200 [mcp], DMR_19070 [mcp], DMR_19580 [mcp], DMR_19950 [mcp], DMR_22810 [mcp], DMR_24130 [mcp], DMR_25330 [mcp], DMR_26500 [mcp], DMR_27200 [mcp], DMR_27400 [mcp], DMR_28870 [mcp], DMR_29150 [mcp], DMR_29620 [mcp], DMR_29830 [mcp], DMR_29870 [mcp], DMR_35360 [mcp], DMR_35850 [mcp], DMR_37860 [mcp], DMR_38310 [mcp], DMR_39290 [mcp], DMR_40240 [mcp], DMR_41450 [mcp], DMR_43570 [mcp], DMR_44400 [mcp], DMR_44450 [mcp], DMR_46100 [mcp]) (demethylation, inhibition)
  DMR_00340 [mcp] group -> the complex of cheW/DMR_33440 [cheW]/DMR_42560 [cheW] + cheA/DMR_02850 [cheA]/DMR_42980 [cheA]
  cheY group ..> the complex of fliN + fliM + fliG
  cheY group -+- cheC/DMR_02940 [cheC]
  cheC/DMR_02940 [cheC] --- cheD/DMR_02830 [cheD]
  cheD/DMR_02830 [cheD] -> DMR_00340 [mcp] group
  the complex of fliN + fliM + fliG ..> the complex of motA + motB
  cheR group (cheR, DMR_09210 [cheBR], DMR_11050 [cheBR], DMR_18430 [cheBR], DMR_34360 [cheBR], DMR_36600 [cheBR], DMR_41590 [cheBR], DMR_41600 [cheBR]) -> DMR_00340 [mcp] group (methylation, inhibition)
  DMR_22230 [cheZ] -| cheY group (dephosphorylation)
  fliN -| cheY group (dephosphorylation)
  D-Ribose -> DMR_41560 [rbsB]

Genes:
  cheR (DMR_23760): chemotaxis protein methyltransferase [K00575; EC 2.1.1.80]
  cheR (DMR_33460): chemotaxis protein methyltransferase [K00575; EC 2.1.1.80]
  fliG (DMR_45060): flagellar motor switch protein FliG [K02410]
  fliM (DMR_22580): flagellar motor switch protein FliM [K02416]
  fliN (DMR_46180): flagellar motor switch protein FliN [K02417]
  motA (DMR_07440): chemotaxis protein MotA [K02556]
  motA (DMR_12670): chemotaxis protein MotA [K02556]
  motA (DMR_15670): chemotaxis protein MotA [K02556]
  motA (DMR_16230): chemotaxis protein MotA [K02556]
  motA (DMR_39730): chemotaxis protein MotA [K02556]
  motB (DMR_07430): chemotaxis protein MotB [K02557]
  motB (DMR_12680): chemotaxis protein MotB [K02557]
  motB (DMR_15660): chemotaxis protein MotB [K02557]
  motB (DMR_16220): chemotaxis protein MotB [K02557]
  motB (DMR_39720): chemotaxis protein MotB [K02557]
  DMR_00340: methyl-accepting chemotaxis protein [K03406]
  DMR_01390: methyl-accepting chemotaxis protein [K03406]
  DMR_01860: methyl-accepting chemotaxis protein [K03406]
  DMR_02430: methyl-accepting chemotaxis protein [K03406]
  DMR_04320: methyl-accepting chemotaxis protein [K03406]
  DMR_07730: methyl-accepting chemotaxis protein [K03406]
  DMR_08050: putative methyl-accepting chemotaxis protein [K03406]
  DMR_08380: methyl-accepting chemotaxis protein [K03406]
  DMR_08600: methyl-accepting chemotaxis protein [K03406]
  DMR_08750: methyl-accepting chemotaxis protein [K03406]
  DMR_09320: methyl-accepting chemotaxis protein [K03406]
  DMR_09990: methyl-accepting chemotaxis protein [K03406]
  DMR_10030: methyl-accepting chemotaxis protein [K03406]
  DMR_10520: methyl-accepting chemotaxis protein [K03406]
  DMR_10740: putative methyl-accepting chemotaxis protein [K03406]
  DMR_12590: methyl-accepting chemotaxis protein [K03406]
  DMR_14010: methyl-accepting chemotaxis protein [K03406]
  DMR_16200: methyl-accepting chemotaxis protein [K03406]
  DMR_19070: methyl-accepting chemotaxis protein [K03406]
  DMR_19580: methyl-accepting chemotaxis protein [K03406]
  DMR_19950: methyl-accepting chemotaxis protein [K03406]
  DMR_22810: methyl-accepting chemotaxis protein [K03406]
  DMR_24130: putative methyl-accepting chemotaxis protein [K03406]
  DMR_25330: methyl-accepting chemotaxis protein [K03406]
  DMR_26500: putative methyl-accepting chemotaxis protein [K03406]
  DMR_27200: methyl-accepting chemotaxis protein [K03406]
  DMR_27400: methyl-accepting chemotaxis protein [K03406]
  DMR_28870: putative methyl-accepting chemotaxis protein [K03406]
  DMR_29150: methyl-accepting chemotaxis protein [K03406]
  DMR_29620: methyl-accepting chemotaxis protein [K03406]
  DMR_29830: methyl-accepting chemotaxis protein [K03406]
  DMR_29870: methyl-accepting chemotaxis protein [K03406]
  DMR_35360: methyl-accepting chemotaxis protein [K03406]
  DMR_35850: methyl-accepting chemotaxis protein [K03406]
  DMR_37860: methyl-accepting chemotaxis protein [K03406]
  DMR_38310: methyl-accepting chemotaxis protein [K03406]
  DMR_39290: methyl-accepting chemotaxis protein [K03406]
  DMR_40240: methyl-accepting chemotaxis protein [K03406]
  DMR_41450: methyl-accepting chemotaxis protein [K03406]
  DMR_43570: methyl-accepting chemotaxis protein [K03406]
  DMR_44400: methyl-accepting chemotaxis protein [K03406]
  DMR_44450: methyl-accepting chemotaxis protein [K03406]
  DMR_46100: methyl-accepting chemotaxis protein [K03406]
  DMR_02850: putative chemotaxis protein CheA [K03407; EC 2.7.13.3]
  cheA (DMR_19060): chemotaxis protein CheA [K03407; EC 2.7.13.3]
  cheA (DMR_23780): chemotaxis protein CheA [K03407; EC 2.7.13.3]
  cheA (DMR_33420): chemotaxis protein CheA [K03407; EC 2.7.13.3]
  DMR_42980: Hpt domain protein [K03407; EC 2.7.13.3]
  cheA (DMR_42990): chemotaxis protein CheA [K03407; EC 2.7.13.3]
  cheW (DMR_09310): chemotaxis protein CheW [K03408]
  cheW (DMR_10000): chemotaxis protein CheW [K03408]
  cheW (DMR_10020): chemotaxis protein CheW [K03408]
  cheW (DMR_10540): chemotaxis protein CheW [K03408]
  cheW (DMR_19080): chemotaxis protein CheW [K03408]
  cheW (DMR_20770): chemotaxis protein CheW [K03408]
  cheW (DMR_22800): chemotaxis protein CheW [K03408]
  cheW (DMR_23770): chemotaxis protein CheW [K03408]
  cheW (DMR_27190): chemotaxis protein CheW [K03408]
  cheW (DMR_29860): chemotaxis protein CheW [K03408]
  DMR_33440: putative chemotaxis protein CheW [K03408]
  cheW (DMR_41440): chemotaxis protein CheW [K03408]
  DMR_42560: putative chemotaxis protein CheW [K03408]
  DMR_02940: chemotaxis protein CheC [K03410]
  cheC (DMR_43830): chemotaxis protein CheC [K03410]
  DMR_02830: putative chemotaxis protein CheD [K03411; EC 3.5.1.44]
  cheD (DMR_23820): chemotaxis protein CheD [K03411; EC 3.5.1.44]
  cheB (DMR_23750): chemotaxis response regulator protein-glutamate methylesterase [K03412; EC 3.1.1.61, 3.5.1.44]
  cheB (DMR_33480): chemotaxis response regulator protein-glutamate methylesterase [K03412; EC 3.1.1.61, 3.5.1.44]
  DMR_02840: putative chemotaxis protein CheY [K03413]
  DMR_04330: response regulator receiver protein [K03413]
  DMR_05220: putative chemotaxis protein CheY [K03413]
  DMR_07010: response regulator receiver protein [K03413]
  cheY (DMR_09560): chemotaxis protein CheY [K03413]
  DMR_09590: putative chemotaxis protein CheY [K03413]
  cheY (DMR_10380): chemotaxis protein CheY [K03413]
  DMR_10420: hypothetical protein [K03413]
  DMR_16140: putative chemotaxis protein CheY [K03413]
  cheY (DMR_19040): chemotaxis protein CheY [K03413]
  cheY (DMR_23920): chemotaxis protein CheY [K03413]
  cheY (DMR_25750): chemotaxis protein CheY [K03413]
  DMR_27070: putative chemotaxis protein CheY [K03413]
  cheY (DMR_28680): chemotaxis protein CheY homolog [K03413]
  cheY (DMR_29050): chemotaxis protein CheY [K03413]
  cheY (DMR_33430): chemotaxis protein CheY [K03413]
  DMR_37980: putative chemotaxis protein CheY [K03413]
  DMR_42470: putative chemotaxis protein CheY [K03413]
  cheY (DMR_43410): chemotaxis protein CheY [K03413]
  cheY (DMR_43950): chemotaxis protein CheY [K03413]
  DMR_45320: putative chemotaxis protein CheY [K03413]
  DMR_22230: chemotaxis protein CheZ [K03414]
  cheV (DMR_00580): chemotaxis protein CheV [K03415]
  cheV (DMR_09970): chemotaxis protein CheV [K03415]
  cheV (DMR_10500): chemotaxis protein CheV [K03415]
  cheV (DMR_26640): chemotaxis protein CheV [K03415]
  cheV (DMR_27990): chemotaxis protein CheV [K03415]
  cheV (DMR_29890): chemotaxis protein CheV [K03415]
  cheV (DMR_44160): chemotaxis protein CheV [K03415]
  DMR_41560: ribose transport system substrate-binding protein [K10439]
  DMR_09210: putative two-component hybrid sensor and regulator [K13924; EC 2.1.1.80, 3.1.1.61]
  DMR_11050: putative chemotaxis CheB/CheR fusion protein [K13924; EC 2.1.1.80, 3.1.1.61]
  DMR_18430: putative chemotaxis CheB/CheR fusion protein [K13924; EC 2.1.1.80, 3.1.1.61]
  DMR_34360: putative two-component hybrid sensor and regulator [K13924; EC 2.1.1.80, 3.1.1.61]
  DMR_36600: putative chemotaxis CheB/CheR fusion protein [K13924; EC 2.1.1.80, 3.1.1.61]
  DMR_41590: hypothetical protein [K13924; EC 2.1.1.80, 3.1.1.61]
  DMR_41600: hypothetical protein [K13924; EC 2.1.1.80, 3.1.1.61]
